# Pyrimidine metabolism - Erwinia sorbitola
KEGG pathway erwi00240
Organism: Erwinia sorbitola (Prokaryotes > Bacteria > Enterobacteria > Erwinia)
Genes are placed on KEGG's reference pathway by orthology. The organism may not use every step.
Class: Metabolism > Nucleotide metabolism

[De novo pyrimidine biosynthesis, glutamine (+ PRPP) => UMP (module M00051, complete in this genome)]
1. L-Glutamine => Carbamoyl phosphate. 2 ATP + L-Glutamine + HCO3- + H2O <=> 2 ADP + Orthophosphate + L-Glutamate + Carbamoyl phosphate (R00575, EC 6.3.5.5). Catalysed by carbamoyl-phosphate synthase large subunit: carB (GN242_17805); carbamoyl-phosphate synthase small subunit: carA (GN242_17810).
2. Carbamoyl phosphate => N-Carbamoyl-L-aspartate. Carbamoyl phosphate + L-Aspartate <=> Orthophosphate + N-Carbamoyl-L-aspartate (R01397, EC 2.1.3.2). Catalysed by aspartate carbamoyltransferase catalytic subunit: pyrB (GN242_02580); aspartate carbamoyltransferase regulatory subunit: pyrI (GN242_02575).
3. N-Carbamoyl-L-aspartate <=> (S)-Dihydroorotate. (S)-Dihydroorotate + H2O <=> N-Carbamoyl-L-aspartate (R01993, EC 3.5.2.3). Catalysed by dihydroorotase: pyrC (GN242_12765), GN242_18550.
4. (S)-Dihydroorotate <=> Orotate. (S)-Dihydroorotate + Quinone <=> Orotate + Hydroquinone (R01868, EC 1.3.5.2). Catalysed by dihydroorotate dehydrogenase: pyrD (GN242_13455).
5. Orotate + 5-Phospho-alpha-D-ribose 1-diphosphate <=> Orotidine 5'-phosphate. Orotidine 5'-phosphate + Diphosphate <=> Orotate + 5-Phospho-alpha-D-ribose 1-diphosphate (R01870, EC 2.4.2.10). Catalysed by orotate phosphoribosyltransferase: pyrE (GN242_20760).
6. Orotidine 5'-phosphate => UMP. Orotidine 5'-phosphate <=> UMP + CO2 (R00965, EC 4.1.1.23). Catalysed by orotidine-5'-phosphate decarboxylase: pyrF (GN242_10690).

[Pyrimidine deoxyribonucleotide biosynthesis, UDP => dTTP (module M00938, complete in this genome)]
1. UDP => dUDP. dUDP + Thioredoxin disulfide + H2O <=> Thioredoxin + UDP (R02018, EC 1.17.4.1). Catalysed by ribonucleoside-diphosphate reductase alpha chain: nrdE (GN242_04780), nrdA (GN242_06495); ribonucleoside-diphosphate reductase beta chain: nrdF (GN242_04775), nrdB (GN242_06490).
2. dUDP <=> dUTP. ATP + dUDP <=> ADP + dUTP (R02331, EC 2.7.4.6). Catalysed by nucleoside-diphosphate kinase: GN242_05215.
3. dUTP => dUMP. dUTP + H2O <=> dUMP + Diphosphate (R02100, EC 3.6.1.23). Catalysed by dUTP diphosphatase: GN242_20750.
4. dUMP => dTMP. dUMP + 5,10-Methylenetetrahydrofolate <=> Dihydrofolate + dTMP (R02101, EC 2.1.1.45). Catalysed by thymidylate synthase: thyA (GN242_04030).
5. dTMP => dTDP. ATP + dTMP <=> ADP + dTDP (R02094, EC 2.7.4.9). Catalysed by dTMP kinase: GN242_12590.
6. dTDP <=> dTTP. ATP + dTDP <=> ADP + dTTP (R02093, EC 2.7.4.6). Catalysed by nucleoside-diphosphate kinase: GN242_05215.

[Pyrimidine ribonucleotide biosynthesis, UMP => UDP/UTP,CDP/CTP (module M00052, complete in this genome)]
1. UMP <=> UDP. ATP + UMP <=> ADP + UDP (R00158, EC 2.7.4.22). Catalysed by uridylate kinase: pyrH (GN242_17115).
2. UDP <=> UTP. ATP + UDP <=> ADP + UTP (R00156, EC 2.7.4.6). Catalysed by nucleoside-diphosphate kinase: GN242_05215.
3. UTP => CTP. ATP + UTP + Ammonia <=> ADP + Orthophosphate + CTP (R00571, EC 6.3.4.2). Catalysed by CTP synthase: pyrG (GN242_04190). Alternatively: ATP + UTP + L-Glutamine + H2O <=> ADP + Orthophosphate + CTP + L-Glutamate (R00573, EC 6.3.4.2). Catalysed by CTP synthase: pyrG.
4. CTP <=> CDP. ATP + CDP <=> ADP + CTP (R00570, EC 2.7.4.6). Catalysed by nucleoside-diphosphate kinase: GN242_05215.

[Deoxyribonucleotide biosynthesis, ADP/GDP/CDP/UDP => dATP/dGTP/dCTP/dUTP (module M00053, complete in this genome)]
1. ADP => dADP. dADP + Thioredoxin disulfide + H2O <=> Thioredoxin + ADP (R02017, EC 1.17.4.1). Catalysed by ribonucleoside-diphosphate reductase alpha chain: nrdE, nrdA; ribonucleoside-diphosphate reductase beta chain: nrdF, nrdB.
2. dADP => dATP. ATP + dADP <=> ADP + dATP (R01137, EC 2.7.4.6). Catalysed by nucleoside-diphosphate kinase: GN242_05215.
3. New starting compound: GDP => dGDP. dGDP + Thioredoxin disulfide + H2O <=> GDP + Thioredoxin (R02019, EC 1.17.4.1). Catalysed by ribonucleoside-diphosphate reductase alpha chain: nrdE, nrdA; ribonucleoside-diphosphate reductase beta chain: nrdF, nrdB.
4. dGDP => dGTP. ATP + dGDP <=> ADP + dGTP (R01857, EC 2.7.4.6). Catalysed by nucleoside-diphosphate kinase: GN242_05215.
5. New starting compound: CDP => dCDP. dCDP + Thioredoxin disulfide + H2O <=> Thioredoxin + CDP (R02024, EC 1.17.4.1). Catalysed by ribonucleoside-diphosphate reductase alpha chain: nrdE, nrdA; ribonucleoside-diphosphate reductase beta chain: nrdF, nrdB.
6. dCDP <=> dCTP. ATP + dCDP <=> ADP + dCTP (R02326, EC 2.7.4.6). Catalysed by nucleoside-diphosphate kinase: GN242_05215.
7. New starting compound: UDP => dUDP. Reaction R02018 (nrdE, nrdA, nrdF, nrdB), as in step 1 of module M00938.
8. dUDP <=> dUTP. Reaction R02331 (GN242_05215), as in step 2 of module M00938.

[Pyrimidine degradation, uracil => 3-hydroxypropanoate (module M00939, complete in this genome)]
1. Uracil => (Z)-3-Ureidoacrylate peracid. Uracil + Reduced FMN + Oxygen <=> (Z)-3-Ureidoacrylate peracid + FMN (R09936, EC 1.14.99.46). Catalysed by pyrimidine oxygenase: rutA (GN242_13265); flavin reductase: rutF (GN242_13285).
2. (Z)-3-Ureidoacrylate peracid => (Z)-3-Peroxyaminoacrylate. (Z)-3-Ureidoacrylate peracid + H2O <=> (Z)-3-Peroxyaminoacrylate + Carbamate (R09947, EC 3.5.1.110). Catalysed by ureidoacrylate peracid hydrolase: rutB (GN242_13270).
3. (Z)-3-Peroxyaminoacrylate <=> Aminoacrylate (R09982). Catalysed by aminoacrylate peracid reductase: rutC (GN242_13275).
4. Aminoacrylate => 3-Oxopropanoate. Aminoacrylate + H2O <=> 3-Oxopropanoate + Ammonia (R09983, EC 3.5.1.-). Catalysed by aminoacrylate hydrolase: rutD (GN242_13280).
5. 3-Oxopropanoate => 3-Hydroxypropanoate. 3-Hydroxypropanoate + NADP+ <=> 3-Oxopropanoate + NADPH + H+ (R09289, EC 1.1.1.-). Catalysed by 3-hydroxy acid dehydrogenase / malonic semialdehyde reductase: ydfG (GN242_09995).

[Further reactions]
* Uracil => UMP. UMP + Diphosphate <=> Uracil + 5-Phospho-alpha-D-ribose 1-diphosphate (R00966, EC 2.4.2.9). Catalysed by uracil phosphoribosyltransferase: GN242_05400.
* UMP => Uridine. UMP + H2O <=> Uridine + Orthophosphate (R00963, EC 3.1.3.5, 3.1.3.-). Catalysed by 5'-nucleotidase: GN242_14795; 5'/3'-nucleotidase: surE (GN242_04355); pyrimidine 5'-nucleotidase: GN242_18110; 5'-nucleotidase / UDP-sugar diphosphatase: ushA (GN242_15905).
* Uridine => UMP. ATP + Uridine <=> ADP + UMP (R00964, EC 2.7.1.48). Catalysed by uridine kinase: GN242_07090.
* UMP => Uracil. UMP + H2O <=> Uracil + D-Ribose 5-phosphate (R12955, EC 3.2.2.10). Catalysed by pyrimidine/purine-5'-nucleotide nucleosidase: GN242_04145.
* Uridine => UMP. UTP + Uridine <=> UDP + UMP (R00967). Catalysed by uridine kinase: GN242_07090.
* Uridine => UMP. GTP + Uridine <=> GDP + UMP (R00968, EC 2.7.1.48). Catalysed by uridine kinase: GN242_07090.
* Uridine => UMP. ITP + Uridine <=> IDP + UMP (R00970). Catalysed by uridine kinase: GN242_07090.
* Uridine <=> Uracil. Uridine + Orthophosphate <=> Uracil + alpha-D-Ribose 1-phosphate (R01876, EC 2.4.2.2, 2.4.2.3). Catalysed by uridine phosphorylase: GN242_19950; purine/pyrimidine-nucleoside phosphorylase: ppnP (GN242_16455).
* Uridine => UMP. dGTP + Uridine <=> dGDP + UMP (R01880). Catalysed by uridine kinase: GN242_07090.
* Uridine => UMP. dTTP + Uridine <=> dTDP + UMP (R02097). Catalysed by uridine kinase: GN242_07090.
* Uridine => UMP. dCTP + Uridine <=> dCDP + UMP (R02327). Catalysed by uridine kinase: GN242_07090.
* Uridine => UMP. dUTP + Uridine <=> dUDP + UMP (R02332). Catalysed by uridine kinase: GN242_07090.
* dUMP => dUDP. ATP + dUMP <=> ADP + dUDP (R02098, EC 2.7.4.9). Catalysed by dTMP kinase: GN242_12590.
* dUMP => Deoxyuridine. dUMP + H2O <=> Deoxyuridine + Orthophosphate (R02102, EC 3.1.3.5, 3.1.3.89, 3.1.3.-). Catalysed by 5'-nucleotidase: GN242_14795; 5'/3'-nucleotidase: surE; 5'-deoxynucleotidase: GN242_06360; pyrimidine 5'-nucleotidase: GN242_18110; 5'-nucleotidase / UDP-sugar diphosphatase: ushA.
* Deoxyuridine => dUMP. ATP + Deoxyuridine <=> ADP + dUMP (R02099, EC 2.7.1.21). Catalysed by thymidine kinase: GN242_10920.
* Deoxyuridine <=> Uracil. Deoxyuridine + Orthophosphate <=> Uracil + 2-Deoxy-D-ribose 1-phosphate (R02484, EC 2.4.2.3, 2.4.2.4). Catalysed by uridine phosphorylase: GN242_19950; thymidine phosphorylase: deoA (GN242_18070).
* dTMP => Thymidine. dTMP + H2O <=> Thymidine + Orthophosphate (R01569, EC 3.1.3.5, 3.1.3.89, 3.1.3.-). Catalysed by 5'-nucleotidase: GN242_14795; 5'/3'-nucleotidase: surE; 5'-deoxynucleotidase: GN242_06360; pyrimidine 5'-nucleotidase: GN242_18110; 5'-nucleotidase / UDP-sugar diphosphatase: ushA.
* Thymidine => dTMP. ATP + Thymidine <=> ADP + dTMP (R01567, EC 2.7.1.21). Catalysed by thymidine kinase: GN242_10920.
* dTMP => Thymine. dTMP + H2O <=> Thymine + 2-Deoxy-D-ribose 1-phosphate (R12956, EC 3.2.2.10). Catalysed by pyrimidine/purine-5'-nucleotide nucleosidase: GN242_04145.
* Thymidine <=> Thymine + 2-Deoxy-D-ribose 1-phosphate. Thymidine + Orthophosphate <=> Thymine + 2-Deoxy-D-ribose 1-phosphate (R01570, EC 2.4.2.2, 2.4.2.4). Catalysed by thymidine phosphorylase: deoA; purine/pyrimidine-nucleoside phosphorylase: ppnP.
* dTTP => dTMP. dTTP + H2O <=> dTMP + Diphosphate (R11323, EC 3.6.1.9, 3.6.1.-). Catalysed by nucleoside triphosphate diphosphatase: mazG (GN242_04185); nucleoside triphosphate pyrophosphatase: GN242_02120.
* Ureidoacrylate => Aminoacrylate + Carbamate. Ureidoacrylate + H2O <=> Aminoacrylate + Carbamate (R09980, EC 3.5.1.110). Catalysed by ureidoacrylate peracid hydrolase: rutB.
* UTP => UMP. UTP + H2O <=> UMP + Diphosphate (R00662, EC 3.6.1.9, 3.6.1.-). Catalysed by nucleoside triphosphate diphosphatase: mazG; nucleoside triphosphate pyrophosphatase: GN242_02120; UTP pyrophosphatase: GN242_18360.
* UTP => dUTP. UTP + Formate <=> dUTP + CO2 + H2O (R11635, EC 1.1.98.6). Catalysed by ribonucleoside-triphosphate reductase (formate): nrdD (GN242_02550).
* CTP => CMP. CTP + H2O <=> CMP + Diphosphate (R00515, EC 3.6.1.9, 3.6.1.-). Catalysed by nucleoside triphosphate diphosphatase: mazG; nucleoside triphosphate pyrophosphatase: GN242_02120.
* CMP => Cytosine. CMP + H2O <=> Cytosine + D-Ribose 5-phosphate (R00510, EC 3.2.2.10). Catalysed by pyrimidine/purine-5'-nucleotide nucleosidase: GN242_04145.
* Cytosine => Uracil. Cytosine + H2O <=> Uracil + Ammonia (R00974, EC 3.5.4.1). Catalysed by cytosine/creatinine deaminase: codA (GN242_01595).
* Cytosine <=> Cytidine. Cytidine + Orthophosphate <=> Cytosine + alpha-D-Ribose 1-phosphate (R02296, EC 2.4.2.2). Catalysed by purine/pyrimidine-nucleoside phosphorylase: ppnP.
* Cytidine => CMP. ATP + Cytidine <=> ADP + CMP (R00513, EC 2.7.1.48). Catalysed by uridine kinase: GN242_07090.
* CMP => Cytidine. CMP + H2O <=> Cytidine + Orthophosphate (R00511, EC 3.1.3.5, 3.1.3.-). Catalysed by 5'-nucleotidase: GN242_14795; 5'/3'-nucleotidase: surE; pyrimidine 5'-nucleotidase: GN242_18110; 5'-nucleotidase / UDP-sugar diphosphatase: ushA.
* Cytidine => CMP. UTP + Cytidine <=> UDP + CMP (R00516). Catalysed by uridine kinase: GN242_07090.
* CMP <=> CDP. ATP + CMP <=> ADP + CDP (R00512, EC 2.7.4.25). Catalysed by CMP/dCMP kinase: GN242_13595.
* dCMP => Deoxycytidine. dCMP + H2O <=> Deoxycytidine + Orthophosphate (R01664, EC 3.1.3.5, 3.1.3.89, 3.1.3.-). Catalysed by 5'-nucleotidase: GN242_14795; 5'/3'-nucleotidase: surE; 5'-deoxynucleotidase: GN242_06360; pyrimidine 5'-nucleotidase: GN242_18110; 5'-nucleotidase / UDP-sugar diphosphatase: ushA.
* dCMP <=> dCDP. ATP + dCMP <=> ADP + dCDP (R01665, EC 2.7.4.25). Catalysed by CMP/dCMP kinase: GN242_13595.
* 2'-Deoxy-5-hydroxymethylcytidine-5'-diphosphate => 2'-Deoxy-5-hydroxymethylcytidine-5'-triphosphate. 2'-Deoxy-5-hydroxymethylcytidine-5'-diphosphate + ATP <=> 2'-Deoxy-5-hydroxymethylcytidine-5'-triphosphate + ADP (R00139, EC 2.7.4.6). Catalysed by nucleoside-diphosphate kinase: GN242_05215.
* Deoxycytidine => Deoxyuridine. Deoxycytidine + H2O <=> Deoxyuridine + Ammonia (R02485, EC 3.5.4.5). Catalysed by cytidine deaminase: cdd (GN242_06910).
* dCTP => dUTP. dCTP + H2O <=> dUTP + Ammonia (R02325, EC 3.5.4.13). Catalysed by dCTP deaminase: GN242_07095.
* Cytidine => CMP. GTP + Cytidine <=> GDP + CMP (R00517, EC 2.7.1.48). Catalysed by uridine kinase: GN242_07090.
* Cytidine => CMP. dATP + Cytidine <=> dADP + CMP (R01548). Catalysed by uridine kinase: GN242_07090.
* Cytidine => Uridine. Cytidine + H2O <=> Uridine + Ammonia (R01878, EC 3.5.4.5). Catalysed by cytidine deaminase: cdd.
* Cytidine => CMP. dGTP + Cytidine <=> dGDP + CMP (R02091). Catalysed by uridine kinase: GN242_07090.
* Cytidine => CMP. dCTP + Cytidine <=> dCDP + CMP (R02371). Catalysed by uridine kinase: GN242_07090.
* Cytidine => CMP. dUTP + Cytidine <=> dUDP + CMP (R02372). Catalysed by uridine kinase: GN242_07090.
* CTP => dCTP. CTP + Formate <=> dCTP + CO2 + H2O (R11636, EC 1.1.98.6). Catalysed by ribonucleoside-triphosphate reductase (formate): nrdD.
* 5-Methylcytosine => Thymine. 5-Methylcytosine + H2O <=> Thymine + Ammonia (R01411, EC 3.5.4.1). Catalysed by cytosine/creatinine deaminase: codA.
* 3'-UMP => Uridine. 3'-UMP + H2O <=> Uridine + Orthophosphate (R01877, EC 3.1.3.6). Catalysed by 5'/3'-nucleotidase: surE.
* 3'-CMP => Cytidine. 3'-CMP + H2O <=> Cytidine + Orthophosphate (R02370, EC 3.1.3.6). Catalysed by 5'/3'-nucleotidase: surE.

[Modules complete in this genome]
* De novo pyrimidine biosynthesis, glutamine (+ PRPP) => UMP (M00051)
* Pyrimidine ribonucleotide biosynthesis, UMP => UDP/UTP,CDP/CTP (M00052)
* Deoxyribonucleotide biosynthesis, ADP/GDP/CDP/UDP => dATP/dGTP/dCTP/dUTP (M00053)
* Pyrimidine deoxyribonucleotide biosynthesis, UDP => dTTP (M00938)
* Pyrimidine degradation, uracil => 3-hydroxypropanoate (M00939)
